# RNA biosynthesis > organelle machinery > RNA polymerase activities > plastid-encoded RNA polymerase (PEP) complex > essential co-factor components > component PAP3/TAC10

Organism: Davidia involucrata
Source: MapMan bin assignment (PLAZA 5.0)

Genes assigned to this bin (1):
- Dinv04849

Identifier: 15.6.1.2.2.3
Parent bin: RNA biosynthesis > organelle machinery > RNA polymerase activities > plastid-encoded RNA polymerase (PEP) complex > essential co-factor components
